AMP biosynthesis via salvage pathway in Notothenia coriiceps

Class: Purine metabolism. Proteins placed by automatic annotation (unreviewed entries).

Sub-pathway: AMP from adenosine
Step 1 of 1: adenosine kinase (EC 2.7.1.20). Genes: LOC104943453 (A0A6I9MRW8), LOC104948438 (A0A6I9NC88)
  adenosine + ATP = AMP + ADP + H(+) [RHEA:20824]

Not placed at a step:
Other members. Genes: LOC104961352 (A0A6I9PIA6)
